Biosynthesis of various plant secondary metabolites - Legionella hackeliae
KEGG pathway lha00999
Organism: Legionella hackeliae (Prokaryotes > Bacteria > other Gammaproteobacteria > Legionella)
Genes are placed on KEGG's reference pathway by orthology. The organism may not use every step.
Class: Metabolism > Biosynthesis of other secondary metabolites

## Reactions
L-Methionine => S-Adenosyl-L-methionine. Orthophosphate + Diphosphate + S-Adenosyl-L-methionine <=> ATP + L-Methionine + H2O (R00177, EC 2.5.1.6). Catalysed by S-adenosylmethionine synthetase: metK (LHA_0674).
3-Dehydroshikimate => 3,5-Dehydroshikimate. 3-Dehydroshikimate + NADP+ <=> 3,5-Dehydroshikimate + NADPH + H+ (R12885, EC 1.1.1.25). Catalysed by shikimate dehydrogenase: aroE (LHA_3018).
